AMP biosynthesis via salvage pathway in Aquirhabdus parva

Class: Purine metabolism. Proteins placed by automatic annotation (unreviewed entries).

Sub-pathway: AMP from ADP
Step 1 of 1: adenylate kinase (EC 2.7.4.3). Genes: adk (HYN46_10150, A0A345P7A7)
  AMP + ATP = 2 ADP [RHEA:12973]
